# Folate transport and metabolism - Candidatus Tenderia electrophaga
KEGG pathway tee04981
Organism: Candidatus Tenderia electrophaga (Prokaryotes > Bacteria > other Gammaproteobacteria > Tenderia)
Genes are placed on KEGG's reference pathway by orthology. The organism may not use every step.
Class: Organismal Systems > Digestive system

Genes:
  Tel_01760: hypothetical protein [K01934; EC 6.3.3.2]
  Tel_14360: hypothetical protein [K00287; EC 1.5.1.3]
  glyA (Tel_01175): serine hydroxymethyltransferase [K00600; EC 2.1.2.1]
  Tel_14355: thymidylate synthase [K00560; EC 2.1.1.45]
  Tel_01665: methionine synthase [K00548; EC 2.1.1.13]
